A KEGG organism pathway
Organism: Acetobacter orientalis (Prokaryotes > Bacteria > Alphaproteobacteria > Acetobacter)
Genes are placed on KEGG's reference pathway by orthology. The organism may not use every step.

Reaction sequence 1 (genes listed for only part of it)
(1) Malonyl-[acyl-carrier protein] => Malonyl-[acp] methyl ester. Reaction R09543. No gene is listed for this step.
(2) Malonyl-[acp] methyl ester => 3-Ketoglutaryl-[acp] methyl ester. Malonyl-[acp] methyl ester + Malonyl-[acyl-carrier protein] <=> 3-Ketoglutaryl-[acp] methyl ester + CO2 + Acyl-carrier protein (R10115, EC 2.3.1.179, 2.3.1.41). Catalysed by 3-oxoacyl-[acyl-carrier-protein] synthase I: AcetOri_orf02562; 3-oxoacyl-[acyl-carrier-protein] synthase II: AcetOri_orf00384.
(3) 3-Ketoglutaryl-[acp] methyl ester => 3-Hydroxyglutaryl-[acp] methyl ester. 3-Ketoglutaryl-[acp] methyl ester + NADPH + H+ <=> 3-Hydroxyglutaryl-[acp] methyl ester + NADP+ (R10116, EC 1.1.1.100). Catalysed by 3-oxoacyl-[acyl-carrier protein] reductase: AcetOri_orf00388, AcetOri_orf02556, AcetOri_orf04017.
(4) 3-Hydroxyglutaryl-[acp] methyl ester => Enoylglutaryl-[acp] methyl ester. 3-Hydroxyglutaryl-[acp] methyl ester <=> Enoylglutaryl-[acp] methyl ester + H2O (R10117, EC 4.2.1.59). Catalysed by 3-hydroxyacyl-[acyl-carrier-protein] dehydratase: AcetOri_orf01728.
(5) Enoylglutaryl-[acp] methyl ester => Glutaryl-[acp] methyl ester. Enoylglutaryl-[acp] methyl ester + NADPH + H+ <=> Glutaryl-[acp] methyl ester + NADP+ (R10118, EC 1.3.1.10). Catalysed by enoyl-[acyl-carrier protein] reductase I: AcetOri_orf00342.
(6) Glutaryl-[acp] methyl ester => 3-Ketopimeloyl-[acp] methyl ester. Glutaryl-[acp] methyl ester + Malonyl-[acyl-carrier protein] <=> 3-Ketopimeloyl-[acp] methyl ester + CO2 + Acyl-carrier protein (R10119, EC 2.3.1.179, 2.3.1.41). Catalysed by 3-oxoacyl-[acyl-carrier-protein] synthase I: AcetOri_orf02562; 3-oxoacyl-[acyl-carrier-protein] synthase II: AcetOri_orf00384.
(7) 3-Ketopimeloyl-[acp] methyl ester => 3-Hydroxypimeloyl-[acp] methyl ester. 3-Ketopimeloyl-[acp] methyl ester + NADPH + H+ <=> 3-Hydroxypimeloyl-[acp] methyl ester + NADP+ (R10120, EC 1.1.1.100). Catalysed by 3-oxoacyl-[acyl-carrier protein] reductase: AcetOri_orf00388, AcetOri_orf02556, AcetOri_orf04017.
(8) 3-Hydroxypimeloyl-[acp] methyl ester => Enoylpimeloyl-[acp] methyl ester. 3-Hydroxypimeloyl-[acp] methyl ester <=> Enoylpimeloyl-[acp] methyl ester + H2O (R10121, EC 4.2.1.59). Catalysed by 3-hydroxyacyl-[acyl-carrier-protein] dehydratase: AcetOri_orf01728.
(9) Enoylpimeloyl-[acp] methyl ester => Pimeloyl-[acyl-carrier protein] methyl ester. Enoylpimeloyl-[acp] methyl ester + NADPH + H+ <=> Pimeloyl-[acyl-carrier protein] methyl ester + NADP+ (R10122, EC 1.3.1.10). Catalysed by enoyl-[acyl-carrier protein] reductase I: AcetOri_orf00342.
(10) Pimeloyl-[acyl-carrier protein] methyl ester => Pimeloyl-[acyl-carrier protein]. Pimeloyl-[acyl-carrier protein] methyl ester + H2O <=> Pimeloyl-[acyl-carrier protein] + Methanol (R09725, EC 3.1.1.85). Catalysed by pimeloyl-[acyl-carrier protein] methyl ester esterase: AcetOri_orf00231.

Reaction sequence 2
(1) Pimeloyl-[acyl-carrier protein] => 8-Amino-7-oxononanoate. Pimeloyl-[acyl-carrier protein] + L-Alanine <=> 8-Amino-7-oxononanoate + Acyl-carrier protein + CO2 (R10124, EC 2.3.1.47). Catalysed by 8-amino-7-oxononanoate synthase: AcetOri_orf00229, AcetOri_orf00975.
(2) New starting compound: Pimeloyl-CoA => 8-Amino-7-oxononanoate. Pimeloyl-CoA + L-Alanine <=> 8-Amino-7-oxononanoate + CoA + CO2 (R03210, EC 2.3.1.47). Catalysed by 8-amino-7-oxononanoate synthase: AcetOri_orf00229, AcetOri_orf00975.
(3) 8-Amino-7-oxononanoate => 7,8-Diaminononanoate. S-Adenosyl-L-methionine + 8-Amino-7-oxononanoate <=> S-Adenosyl-4-methylthio-2-oxobutanoate + 7,8-Diaminononanoate (R03231, EC 2.6.1.62). Catalysed by adenosylmethionine---8-amino-7-oxononanoate aminotransferase: AcetOri_orf00227.
(4) 7,8-Diaminononanoate => Dethiobiotin. ATP + 7,8-Diaminononanoate + CO2 <=> ADP + Orthophosphate + Dethiobiotin (R03182, EC 6.3.3.3). Catalysed by dethiobiotin synthetase: AcetOri_orf00232.
(5) Dethiobiotin => Biotin. Dethiobiotin + Sulfur donor + 2 S-Adenosyl-L-methionine + 2 e- + 2 H+ <=> Biotin + 2 L-Methionine + 2 5'-Deoxyadenosine (R01078, EC 2.8.1.6). Catalysed by biotin synthase: AcetOri_orf00351.

Further reactions
  8-Amino-7-(carboxyamino)nonanoate => Dethiobiotin. 8-Amino-7-(carboxyamino)nonanoate + ATP <=> Dethiobiotin + ADP + Orthophosphate (R12934, EC 6.3.3.3). Catalysed by dethiobiotin synthetase: AcetOri_orf00232.
  Biotin => Biotinyl-5'-AMP. ATP + Biotin <=> Diphosphate + Biotinyl-5'-AMP (R01074, EC 6.3.4.15). Catalysed by BirA family transcriptional regulator, biotin operon repressor / biotin---[acetyl-CoA-carboxylase] ligase: AcetOri_orf01006.
  Biotinyl-5'-AMP => Holo-[carboxylase]. Biotinyl-5'-AMP + Apo-[carboxylase] <=> AMP + Holo-[carboxylase] (R05145, EC 6.3.4.15). Catalysed by BirA family transcriptional regulator, biotin operon repressor / biotin---[acetyl-CoA-carboxylase] ligase: AcetOri_orf01006.

Name of this pathway: Biotin metabolism - Acetobacter orientalis
KEGG pathway aot00780
Class: Metabolism > Metabolism of cofactors and vitamins

Biotin (vitamin H or vitamin B7) is the essential cofactor of biotin-dependent carboxylases, such as pyruvate carboxylase and acetyl-CoA carboxylase. Mammals cannot synthesize biotin, while in bacteria, fungi, and plants it is synthesized from pimelate thioester through different pathways. In E. coli and many organisms, pimelate thioester is derived from malonyl-ACP. The pathway starts with the methylation to malonyl-ACP methyl ester, followed by the fatty acid chain elongation cycle to form pimeloyl-ACP methyl ester, which is then demethylated to form pimeloyl-ACP. Pimeloyl-ACP is converted to biotin through the final four steps in the biotin bicyclic ring assembly, which are conserved among biotin-producing organisms. In B. subtilis, biotin is derived from pimeloyl-ACP formed by oxidative cleavage of long-chain acyl-ACPs. Some bacteria synthesize biotin from pimeloyl-CoA derived from pimelate. Biotin is covalently attached to biotin-dependent carboxylase by biotin protein ligase, also known as holocarboxylase synthase in mammals, to form an active holocarboxylase. After degradation of the biotinylated carboxylase into biocytin, it is further degraded by biotinidase to release free biotin, which is recycled in holocarboxylase synthesis. Biotin is catabolized by beta-oxidation of the valeric acid side chain or oxidation of sulfur in the heterocyclic ring.

Modules complete in this genome
  Biotin biosynthesis, pimeloyl-ACP/CoA => biotin (M00123)
  Pimeloyl-ACP biosynthesis, BioC-BioH pathway, malonyl-ACP => pimeloyl-ACP (M00572)
